L-phenylalanine biosynthesis in Pantoea vagans

Class: Amino-acid biosynthesis. Proteins placed by automatic annotation (unreviewed entries).

Sub-pathway: phenylpyruvate from prephenate
Step 1 of 1: prephenate dehydratase (EC 4.2.1.51); chorismate mutase (EC 5.4.99.5). Genes: pheA (LK04_03680, A0A0U3BRM9)
  prephenate + H(+) = 3-phenylpyruvate + CO2 + H2O [RHEA:21648]
  chorismate = prephenate [RHEA:13897]
